L-proline degradation into L-glutamate in Flavobacterium saccharophilum

Class: Amino-acid degradation. Proteins placed by automatic annotation (unreviewed entries).

Sub-pathway: L-glutamate from L-proline
Step 2 of 2: L-glutamate gamma-semialdehyde dehydrogenase (EC 1.2.1.88). Genes: SAMN05444366_2259 (A0A1M7FTN4), SAMN05444366_4125 (A0A1M7LHV6)
  L-glutamate 5-semialdehyde + NAD(+) + H2O = L-glutamate + NADH + 2 H(+) [RHEA:30235]
